Biosynthesis of various antibiotics - Halotia branconii
KEGG pathway hbq00998
Organism: Halotia branconii (Prokaryotes > Bacteria > Cyanobacteriota > Halotia)
Projected from a reference pathway through KEGG orthologs, so not all of it need apply to this organism.
Class: Metabolism > Biosynthesis of other secondary metabolites

## Reactions
  Anthraniloyl-CoA => 2-Methylquinolin-4-ol. Anthraniloyl-CoA + 2 Malonyl-CoA <=> 2-Methylquinolin-4-ol + 3 CO2 + 3 CoA (R12049, EC 2.3.1.-). Catalysed by acyl carrier protein: acpP (QI031_23085), QI031_25690.
  Prephenate => 3-[(4R)-4-Hydroxycyclohexa-1,5-dien-1-yl]-2-oxopropanoate. Prephenate <=> 3-[(4R)-4-Hydroxycyclohexa-1,5-dien-1-yl]-2-oxopropanoate + CO2 (R10934, EC 4.1.1.100). Catalysed by prephenate decarboxylase: QI031_25715.
  3-[(4R)-4-Hydroxycyclohexa-1,5-dien-1-yl]-2-oxopropanoate <=> 3-[(1E,4R)-4-Hydroxycyclohex-2-en-1-ylidene]-2-oxopropanoate (R11065, EC 5.3.3.19). Catalysed by 3-[(4R)-4-hydroxycyclohexa-1,5-dien-1-yl]-2-oxopropanoate isomerase: QI031_25720.
